Exchange and demand reactions in Beijerinckia mobilis UQM 1969
Subsystem of EMBL GEMs Beijerinckia mobilis UQM 1969, a genome-scale metabolic model of Beijerinckia mobilis UQM 1969. It holds 168 reactions.

Boundary reactions, extracellular space, both ways: (S)-Propane-1,2-diol; D-Glucose; H2O; H+; 3,4-Dihydroxybenzoate; L-Leucine; 3-Oxoadipate; L-alanine-D-glutamate-meso-2,6-diaminoheptanedioate; 4-Hydroxybenzoate; Chloride; L-alanine-D-glutamate-meso-2,6-diaminoheptanedioate-D-alanine; L-Arabinose; Acetoacetate; Acetaldehyde; Acetate; Choline; Phosphate; Adenosine; Ammonium; 2-Oxoglutarate; L-Malate; D-Alanyl-D-alanine; L-Asparagine; D-Alanine; Glycine; L-Arginine; D Arabinose; Fe3+; L-Aspartate; L-Phenylalanine; Arsenite; Arsenate; Potassium; L-Proline; Cellobiose; Methanol; R R 2 3 Butanediol; Butanesulfonate; Butanesulfonate; Butyrate (n-C4:0); Benzoate; Calcium; Choline sulfate; Citrate; Magnesium; Mn2+; Co2+; Zinc; Succinate; Formate; Oxalate; CO2; Cu2+; Cu+; O2; Cytidine; Diacetyl; Deoxyadenosine; Decanoate (n-C10:0); Deoxycytidine; Dodecanoate (n-C12:0); 2-Dehydro-3-deoxy-D-gluconate; D-Lactate; Deoxyuridine; Hexadecanoate (n-C16:0); Hexadecenoate (n-C16:1); Octadecanoate (n-C18:0); Octadecenoate (n-C18:1); Tetradecanoate (n-C14:0); Ethanesulfonate; Ethanesulfonate; Ethanol; H2; Fe2+; Enterochelin; Fe-enterobactin; D-Fructose; Fumarate; D-Galactose; Beta D-Galactose; D-Galactarate; Reduced glutathione; D-Glucuronate; Glycolate; Glycerol; Oxidized glutathione; Hydrogen peroxide; Guanine; Hydrogen sulfide; 3-hydroxycinnamic acid; Hexanesulfonate; L-Histidine; 4-Hydroxyphenylacetate; 3-(3-hydroxy-phenyl)propionate; Hypoxanthine; Taurine; Isobutyrate; L-Isoleucine; Isethionic acid; Isethionate; L-Lactate; D-Malate; Two linked disacharide pentapeptide murein units (uncrosslinked, middle of chain); Two disacharide linked murein units, pentapeptide crosslinked tetrapeptide (A2pm->D-ala) (middle of chain); Two disacharide linked murein units, pentapeptide corsslinked tripeptide (A2pm->A2pm) (middle of chain); Three linked disacharide pentapeptide murein units (uncrosslinked, middle of chain); Three disacharide linked murein units (pentapeptide crosslinked tetrapeptide (A2pm->D-ala) tetrapeptide corsslinked tetrapeptide (A2pm->D-ala)) (middle of chain); Two disacharide linked murein units, tetrapeptide corsslinked tetrapeptide (A2pm->D-ala) (middle of chain); Three disacharide linked murein units (tetrapeptide crosslinked tetrapeptide (A2pm->D-ala) & tetrapeptide corsslinked tetrapeptide (A2pm->D-ala)) (middle of chain); Two linked disacharide pentapeptide and tetrapeptide murein units (uncrosslinked, middle of chain); Two linked disacharide tetrapeptide murein units (uncrosslinked, middle of chain); Two linked disacharide tetrapeptide and tripeptide murein units (uncrosslinked, middle of chain); Two linked disacharide pentapeptide and tripeptide murein units (uncrosslinked, middle of chain); Melibiose; L-Methionine; Molybdate; Undecaprenyl-diphospho-N-acetylmuramoyl-(N-acetylglucosamine)-L-ala-D-glu-meso-2,6-diaminopimeloyl-D-ala-D-ala; Undecaprenyl diphosphate; Methanesulfonate; M-Xylene; NMN; Nitrite; N Ribosylnicotinamide C11H15N2O5; Nitrate; Nitric oxide; Uridine; Oxaloacetate; Undecaprenyl diphosphate galactose-rhamnose-mannose-abequose-acetyl; Octanoate (n-C8:0); Orotate; Phenylacetic acid; Phthiocerol dimycocerosate A (Mtb); Propionate (n-C3:0); Phenylpropanoate; L-Prolinylglycine; P-methyltoluene; Pyruvate; Quinate; Sulfate; Urate; L-Valine; Raffinose; Ribitol; Spermidine; Salmochelin-S4-Fe-III; Salmochelin-S4; Sulfite; Sulfur; Sulfoacetate; Sulfoacetate.

Boundary reactions, extracellular space, both ways: D-tartrate; Thymidine; Trimethylamine; Trimethylamine N-oxide; Toluene; Thiosulfate; Tetradecenoate (n-C14:1); Vanillin; Vanillate; Xylan (12 backbone units, 3 glcur side chain); Xylan (4 backbone units, 1 glcur side chain); Xylan (8 backbone units, 2 glcur side chain).

Boundary reactions, cytosol, leaves the system: 4-Hydroxy-benzyl alcohol; 5'-deoxyribose; Bis-molybdopterin guanine dinucleotide; Heme O; Lipoate (protein bound); Siroheme.